Type IV secretion system in Methanomicrobium antiquum DSM 21220

Genome GCF_029633915.1 (Euryarchaeota); 1 of 18 orthologous groups present.

- VirB11, Type IV secretion system ATPase VirB11/Archaellum biosynthesis ATPase ArlI/FlaI (COG0630): L1994_RS02860 (WP_278100184.1, 684 aa), L1994_RS04860 (WP_278100805.1, 612 aa), L1994_RS07125 (WP_278098765.1, 622 aa), L1994_RS09845 (WP_278099268.1, 733 aa)
Not found in this genome: VirB1 (COG6031), VirB2 (COG3838), VirB3 (COG3702), VirB4 (COG3451), VirB5 (COG6032), VirB6 (COG3704), VirB7 (COG6033), VirB8 (COG3736), VirB9 (COG3504), VirB10 (COG2948), VirD2 (COG3843), VirD4 (COG3505), VirJ (COG3946), TraF (COG4959), TrbD (COG5268), TrbF (COG3701), TrbL (COG3846)
